Methylglyoxal Metabolism in Wenxinia marina DSM 24838
Subsystem of EMBL GEMs Wenxinia marina DSM 24838, a genome-scale metabolic model of Wenxinia marina DSM 24838. It holds 5 reactions and 9 genes.
The model file names no subsystems; reactions are grouped by the subsystem or pathway that their identifiers have in BiGG, VMH, KEGG or MetaCyc, so a group may be only a fragment of its pathway.

- H+ + D-Lactaldehyde + NADH ⇌ (R)-Propane-1,2-diol + NAD+ in the cytosol. Lacaldehyde reductase (R-propane-1,2-diol forming) (EC 1.1.1.77), encoded by WP_081617001.1.
- Dihydroxyacetone phosphate → Methylglyoxal + Phosphate in the cytosol. Methylglyoxal synthase (EC 4.2.3.3), encoded by WP_051081073.1 (can also be spontaneous).
- H+ + Methylglyoxal + NADPH → Acetol + NADP+ in the cytosol. Aldose reductase (methylglyoxal) (EC 1.1.1.-), encoded by WP_018301960.1 or WP_018302681.1 or WP_018303513.1.
- Reduced glutathione + Methylglyoxal → (R)-S-Lactoylglutathione in the cytosol. Lactoylglutathione lyase (EC 4.4.1.5), encoded by WP_018300965.1 or WP_018303881.1.
- H2O + (R)-S-Lactoylglutathione → Reduced glutathione + H+ + D-Lactate in the cytosol. Hydroxyacylglutathione hydrolase (EC 3.1.2.6), encoded by WP_018303525.1 or WP_081617090.1.